S-adenosyl-L-methionine biosynthesis in Aeromicrobium camelliae

Class: Amino-acid biosynthesis. Proteins placed by automatic annotation (unreviewed entries).

Sub-pathway: S-adenosyl-L-methionine from L-methionine
Step 1 of 1: methionine adenosyltransferase (EC 2.5.1.6). Genes: metK (EHW97_09970, A0A3N6X1C6)
  L-methionine + ATP + H2O = S-adenosyl-L-methionine + phosphate + diphosphate [RHEA:21080]
